# Redox homeostasis > tocopherol biosynthesis > gamma-tocopherol methyltransferase (VTE4/TMT)

Organism: Zea mays
Source: MapMan bin assignment (PLAZA 5.0)

Genes assigned to this bin (1):
- LOC732837 (vitamin E synthesis4)

Identifier: 10.6.6
Parent bin: Redox homeostasis > tocopherol biosynthesis
